Organism: Homo sapiens

Predicted complexes listed under this subunit:
- FGL2, [this subunit] [hu.MAP3]
- FGL2, KIF7, [this subunit], SPATA2 [hu.MAP]
- ZNF746, ZNF783, ZNF398, [this subunit] [hu.MAP3]
- ZNF746, ZNF783, ZNF398, ADO, ZNF212, [this subunit] [hu.MAP2]
- KCNJ10, ZNF746, ZNF398, ADO, ZNF212, [this subunit] [hu.MAP2]
- CALCB, ZNF746, ZNF783, ZNF398, ZNF212, [this subunit] [hu.MAP3]
- ZNF746, ZNF783, ZNF398, ZNF212, [this subunit], ZNF777 [hu.MAP3]
- ZNF746, ZNF783, ZNF398, ZNF212, [this subunit] [hu.MAP2, hu.MAP3]

Subunit: ZNF282